Organism: Klebsiella aerogenes KCTC 2190. Proteins placed by automatic annotation (unreviewed entries).

Sub-pathway: AMP from ADP
Step 1 of 1: adenylate kinase (EC 2.7.4.3). Genes: adk (EAE_13010, A0A0H3FPR9)
  AMP + ATP = 2 ADP [RHEA:12973]

Sub-pathway: AMP from adenine
Step 1 of 1: adenine phosphoribosyltransferase (EC 2.4.2.7). Genes: apt (EAE_12985, A0A0H3FPR6)
  AMP + diphosphate = 5-phospho-alpha-D-ribose 1-diphosphate + adenine [RHEA:16609]

Pathway: AMP biosynthesis via salvage pathway (purine metabolism) in Klebsiella aerogenes KCTC 2190.
